A KEGG organism pathway
Organism: Arthrobacter caoxuetaonis (Prokaryotes > Bacteria > Actinomycetota > Arthrobacter)
Projected from a reference pathway through KEGG orthologs, so not all of it need apply to this organism.

Reactions
- D-Arginine => 5-Guanidino-2-oxopentanoate. D-Arginine + Acceptor + H2O <=> 5-Guanidino-2-oxopentanoate + Ammonia + Reduced acceptor (R11018, EC 1.4.99.6). Catalysed by D-arginine dehydrogenase: NF551_05515.
- D-Arginine => D-Ornithine. D-Arginine + H2O <=> D-Ornithine + Urea (R02458, EC 3.5.3.10). Catalysed by guanidinobutyrase / D-arginase: speB (NF551_03065).
- L-Alanine <=> D-Alanine (R00401, EC 5.1.1.1). Catalysed by alanine racemase: alr (NF551_12550).
- D-Alanine => D-Alanyl-D-alanine. ATP + 2 D-Alanine <=> ADP + Orthophosphate + D-Alanyl-D-alanine (R01150, EC 6.3.2.4). Catalysed by D-alanine-D-alanine ligase: NF551_10495.
- D-Glutamine => D-Glutamate. D-Glutamine + H2O <=> D-Glutamate + Ammonia (R01579, EC 3.5.1.2). Catalysed by glutaminase: glsA (NF551_04160), glsA (NF551_08125); phosphoribosylformylglycinamidine synthase subunit PurQ / glutaminase: purQ (NF551_01055).
- D-Glutamate => UDP-N-acetylmuramoyl-L-alanyl-D-glutamate. ATP + UDP-N-acetylmuramoyl-L-alanine + D-Glutamate <=> ADP + Orthophosphate + UDP-N-acetylmuramoyl-L-alanyl-D-glutamate (R02783, EC 6.3.2.9). Catalysed by UDP-N-acetylmuramoylalanine--D-glutamate ligase: murD (NF551_06760).
- N-Acetyl-D-glutamate <=> N-Acetyl-L-glutamate (R13097, EC 5.1.1.25). Catalysed by L-Ala-D/L-Glu epimerase / N-acetyl-D-glutamate racemase: NF551_03455.
- L-Glutamate <=> D-Glutamate (R00260, EC 5.1.1.3). Catalysed by glutamate racemase: murI (NF551_11000).
- LL-2,6-Diaminoheptanedioate <=> meso-2,6-Diaminoheptanedioate (R02735, EC 5.1.1.7). Catalysed by diaminopimelate epimerase: dapF (NF551_06095).
- meso-2,6-Diaminoheptanedioate => L-Lysine. meso-2,6-Diaminoheptanedioate <=> L-Lysine + CO2 (R00451, EC 4.1.1.20). Catalysed by diaminopimelate decarboxylase: lysA (NF551_11205).

The pathway described above: D-Amino acid metabolism - Arthrobacter caoxuetaonis
KEGG pathway acao00470
Class: Metabolism > Metabolism of other amino acids
